A KEGG organism pathway
Organism: Staphylococcus succinus (Prokaryotes > Bacteria > Bacilli > Staphylococcus)
Genes are placed on KEGG's reference pathway by orthology. The organism may not use every step.
Only part of this genome's gene assignments is listed here.

[Reactions]
  sn-Glycero-3-phosphocholine => sn-Glycerol 3-phosphate + Choline. sn-Glycero-3-phosphocholine + H2O <=> Choline + sn-Glycerol 3-phosphate (R01030, EC 3.1.4.46). Catalysed by glycerophosphoryl diester phosphodiesterase: ACSSAF_05535, ACSSAF_08935, ACSSAF_09665.
  sn-Glycerol 3-phosphate => CDP-glycerol. CTP + sn-Glycerol 3-phosphate <=> Diphosphate + CDP-glycerol (R00856, EC 2.7.7.39). Catalysed by glycerol-3-phosphate cytidylyltransferase: tagD (ACSSAF_10975).
  sn-Glycero-3-phosphoethanolamine => Ethanolamine + sn-Glycerol 3-phosphate. sn-Glycero-3-phosphoethanolamine + H2O <=> Ethanolamine + sn-Glycerol 3-phosphate (R01470, EC 3.1.4.46). Catalysed by glycerophosphoryl diester phosphodiesterase: ACSSAF_05535, ACSSAF_08935, ACSSAF_09665.
  CDP-diacylglycerol => Phosphatidylglycerophosphate. CDP-diacylglycerol + sn-Glycerol 3-phosphate <=> CMP + Phosphatidylglycerophosphate (R01801, EC 2.7.8.5). Catalysed by CDP-diacylglycerol---glycerol-3-phosphate 3-phosphatidyltransferase: pgsA (ACSSAF_08160).
  Phosphatidylglycerol => Cardiolipin. 2 Phosphatidylglycerol <=> Cardiolipin + Glycerol (R07390, EC 2.7.8.-). Catalysed by cardiolipin synthase A/B: cls (ACSSAF_01220), cls (ACSSAF_04090).

The pathway described above: Glycerophospholipid metabolism - Staphylococcus succinus
KEGG pathway ssuc00564
Class: Metabolism > Lipid metabolism
